Acetyl-CoA biosynthesis in Salirhabdus euzebyi

Class: Metabolic intermediate biosynthesis. Proteins placed by automatic annotation (unreviewed entries).

Sub-pathway: acetyl-CoA from acetate
Step 1 of 2: acetate kinase (EC 2.7.2.1). Genes: ackA (HNQ94_000536, A0A841Q224)
  acetate + ATP = acetyl phosphate + ADP [RHEA:11352]
